Serine biosynthesis in Polycladomyces abyssicola JIR-001

Genome GCF_018326425.1 (Bacilli); 2 of 4 orthologous groups present.

- SerA, Phosphoglycerate dehydrogenase (COG0111; EC 1.1.1.95): KI215_RS06755 (WP_212774777.1, 354 aa), KI215_RS07520 (WP_212774905.1, 526 aa)
- GlyA, Glycine/serine hydroxymethyltransferase (COG0112; EC 2.1.2.1): KI215_RS15135 (WP_212775233.1, 415 aa)
Not found in this genome: SerC (COG1932), SerB (COG0560)
